MapMan bin: RNA processing > RNA surveillance > mRNA deadenylation-dependent decay > mRNA deadenylation > poly(A)-specific ribonuclease (PARN)
Species: Phyllostachys edulis
Database: MapMan bin assignment (PLAZA 5.0)
Identifier: 16.4.2.1.1
Parent bin: RNA processing > RNA surveillance > mRNA deadenylation-dependent decay > mRNA deadenylation

Genes assigned to this bin (2):
- PH02Gene16346
- PH02Gene04000
